One subsystem of EMBL GEMs Ectothiorhodospira magna B7 7, a genome-scale metabolic model of Ectothiorhodospira magna B7 7: 10 reactions and 11 genes.
The model file names no subsystems; reactions are grouped by the subsystem or pathway that their identifiers have in BiGG, VMH, KEGG or MetaCyc, so a group may be only a fragment of its pathway.

1. Agmatine deaminase, EC 3.5.3.12
   Agmatine + H2O => H+ + Ammonium + N-Carbamoylputrescine  (cytosol)
   Genes: WP_090204314.1

2. N-carbamoylputrescine amidohydrolase
   2 H+ + 2 H2O + N-Carbamoylputrescine => Bicarbonate + Ammonium + Putrescine  (cytosol)
   Genes: WP_090203440.1

3. Allantoinase, EC 3.5.2.5
   Allantoin + H2O => Allantoate + H+  (cytosol)

4. GLYCL 2, EC 2.1.2.10
   CO2 + 5,10-Methylenetetrahydrofolate + NADH + Ammonium => Glycine + NAD+ + 5,6,7,8-Tetrahydrofolate  (cytosol)
   Genes: WP_090202818.1

5. Nitrous oxide reductase (nadh), EC 1.7.99.6
   H+ + Nitrous oxide + NADH => H2O + NAD+ + Nitrogen  (cytosol)

6. Nitrogenase
   16 ATP + 16 H2O + 4 Ferredoxin (reduced form 4:2) + Nitrogen => 16 ADP + 6 H+ + H2 + 2 Ammonium + 16 Phosphate + 4 Ferredoxin (oxidized form 4:2)  (cytosol)
   Genes: WP_090203279.1 and WP_090203314.1 and WP_090203317.1 and WP_090203320.1 and WP_090203326.1 and WP_090203330.1 and WP_090203343.1

7. Ferredoxin-Nitrite Reductase, EC 1.7.7.1
   8 H+ + Nitrite + 6 Reduced ferredoxin => 2 H2O + Ammonium + 6 Oxidized ferredoxin  (cytosol)

8. Nitrite Reductase (Menaquinole-8, periplasm)
   3 Menaquinol 8 [cytosol] + 2 H+ [periplasm] + Nitrite [periplasm] => 3 Menaquinone 8 [cytosol] + 2 H2O [periplasm] + Ammonium [periplasm]

9. Tyramine:oxygen oxidoreductase(deaminating)(flavin-containing) (periplasm), EC 1.4.99.4
   H2O + O2 + Tyramine => 4-Hydroxyphenylacetaldehyde + Hydrogen peroxide + Ammonium  (periplasm)

10. Ureidoglycolate hydrolase, EC 3.5.3.19
   2 H+ + H2O + (-)-Ureidoglycolate => CO2 + Glyoxylate + 2 Ammonium  (cytosol)
   Genes: WP_090203291.1

Subsystem: Nitrogen metabolism